# Solute transport > primary active transport > V-type ATPase complex > peripheral V1 subcomplex > subunit A

Organism: Miscanthus sinensis
Source: MapMan bin assignment (PLAZA 5.0)

Genes assigned to this bin (5):
Misin07G057800, Misin08G058100, MisinT443800, Misin06G092200, Misin18G216900

Identifier: 24.1.1.2.1
Parent bin: Solute transport > primary active transport > V-type ATPase complex > peripheral V1 subcomplex
